A KEGG organism pathway
Organism: Parastagonospora nodorum (Eukaryotes > Fungi > Ascomycetes > Dothideomycetes)
Derived from the reference map by orthology, which does not show that the pathway is active here.

Reaction sequence 1:
1) beta-D-Glucose 6-phosphate => D-Glucono-1,5-lactone 6-phosphate. beta-D-Glucose 6-phosphate + NADP+ <=> D-Glucono-1,5-lactone 6-phosphate + NADPH + H+ (R02736, EC 1.1.1.363, 1.1.1.49). Catalysed by glucose-6-phosphate 1-dehydrogenase: SNOG_09416. Alternatively: beta-D-Glucose 6-phosphate + NAD+ <=> D-Glucono-1,5-lactone 6-phosphate + NADH + H+ (R10907, EC 1.1.1.363). Catalysed by glucose-6-phosphate 1-dehydrogenase: SNOG_09416.
2) D-Glucono-1,5-lactone 6-phosphate => 6-Phospho-D-gluconate. D-Glucono-1,5-lactone 6-phosphate + H2O <=> 6-Phospho-D-gluconate (R02035, EC 3.1.1.31). Catalysed by 6-phosphogluconolactonase: SNOG_00901.
3) 6-Phospho-D-gluconate => D-Ribulose 5-phosphate. 6-Phospho-D-gluconate + NADP+ <=> D-Ribulose 5-phosphate + CO2 + NADPH + H+ (R01528, EC 1.1.1.44). Catalysed by 6-phosphogluconate dehydrogenase: SNOG_15879, SNOG_00430. Alternatively: 6-Phospho-D-gluconate + NAD+ <=> D-Ribulose 5-phosphate + CO2 + NADH + H+ (R10221, EC 1.1.1.343). Catalysed by 6-phosphogluconate dehydrogenase: SNOG_15879, SNOG_00430.
4) D-Ribulose 5-phosphate <=> D-Xylulose 5-phosphate (R01529, EC 5.1.3.1). Catalysed by ribulose-phosphate 3-epimerase: SNOG_15151.
5) From the product of step 3: D-Ribulose 5-phosphate <=> D-Ribose 5-phosphate. D-Ribose 5-phosphate <=> D-Ribulose 5-phosphate (R01056, EC 5.3.1.6). Catalysed by ribose 5-phosphate isomerase A: SNOG_08729; ribose 5-phosphate isomerase B: SNOG_12759 (SNOG_12760).
6) D-Ribose 5-phosphate + D-Xylulose 5-phosphate <=> Sedoheptulose 7-phosphate + D-Glyceraldehyde 3-phosphate. Sedoheptulose 7-phosphate + D-Glyceraldehyde 3-phosphate <=> D-Ribose 5-phosphate + D-Xylulose 5-phosphate (R01641, EC 2.2.1.1). Catalysed by transketolase: SNOG_10083.
7) Sedoheptulose 7-phosphate + D-Glyceraldehyde 3-phosphate <=> D-Erythrose 4-phosphate + D-Fructose 6-phosphate (R08575, EC 2.2.1.2). Catalysed by transaldolase: SNOG_09682.
8) D-Erythrose 4-phosphate + D-Xylulose 5-phosphate <=> D-Fructose 6-phosphate + D-Glyceraldehyde 3-phosphate. D-Fructose 6-phosphate + D-Glyceraldehyde 3-phosphate <=> D-Erythrose 4-phosphate + D-Xylulose 5-phosphate (R01067, EC 2.2.1.1). Catalysed by transketolase: SNOG_10083.
9) D-Fructose 6-phosphate <=> alpha-D-Glucose 6-phosphate. alpha-D-Glucose 6-phosphate <=> D-Fructose 6-phosphate (R13199, EC 5.3.1.9). Catalysed by glucose-6-phosphate isomerase: SNOG_13608.
10) alpha-D-Glucose 6-phosphate <=> beta-D-Glucose 6-phosphate (R02739, EC 5.3.1.9). Catalysed by glucose-6-phosphate isomerase: SNOG_13608.

Reaction sequence 2 (genes listed for only part of it):
1) D-Ribulose 5-phosphate + Formaldehyde <=> D-arabino-Hex-3-ulose 6-phosphate. Reaction R05338. No gene is listed for this step.
2) D-arabino-Hex-3-ulose 6-phosphate <=> D-Fructose 6-phosphate. Reaction R05339. No gene is listed for this step.
3) D-Fructose 6-phosphate => D-Fructose 1,6-bisphosphate. ATP + D-Fructose 6-phosphate <=> ADP + D-Fructose 1,6-bisphosphate (R00756, EC 2.7.1.11). Catalysed by 6-phosphofructokinase 1: SNOG_02539.
4) D-Fructose 1,6-bisphosphate <=> D-Glyceraldehyde 3-phosphate. D-Fructose 1,6-bisphosphate <=> Glycerone phosphate + D-Glyceraldehyde 3-phosphate (R01068, EC 4.1.2.13). Catalysed by fructose-bisphosphate aldolase, class II: SNOG_08226, SNOG_00832, SNOG_13232.

Further reactions:
* D-Ribose 5-phosphate <=> 5-Phospho-alpha-D-ribose 1-diphosphate. ATP + D-Ribose 5-phosphate <=> AMP + 5-Phospho-alpha-D-ribose 1-diphosphate (R01049, EC 2.7.6.1). Catalysed by ribose-phosphate pyrophosphokinase: SNOG_07530, SNOG_13292 (SNOG_13293), SNOG_01487.
* D-Xylulose 5-phosphate => D-Glyceraldehyde 3-phosphate. D-Xylulose 5-phosphate + Orthophosphate <=> Acetyl phosphate + D-Glyceraldehyde 3-phosphate + H2O (R01621, EC 4.1.2.9). Catalysed by xylulose-5-phosphate/fructose-6-phosphate phosphoketolase: SNOG_03148.
* D-Fructose 1,6-bisphosphate => D-Fructose 6-phosphate. D-Fructose 1,6-bisphosphate + H2O <=> D-Fructose 6-phosphate + Orthophosphate (R00762, EC 3.1.3.11). Catalysed by fructose-1,6-bisphosphatase I: SNOG_14341 (SNOG_14342).
* alpha-D-Glucose 6-phosphate <=> beta-D-Fructose 6-phosphate (R02740, EC 5.3.1.9). Catalysed by glucose-6-phosphate isomerase: SNOG_13608.
* D-Gluconic acid => 6-Phospho-D-gluconate. ATP + D-Gluconic acid <=> ADP + 6-Phospho-D-gluconate (R01737, EC 2.7.1.12). Catalysed by gluconokinase: SNOG_15078 (SNOG_15079).
* D-Glucono-1,5-lactone => D-Gluconic acid. D-Glucono-1,5-lactone + H2O <=> D-Gluconic acid (R01519, EC 3.1.1.17). Catalysed by gluconolactonase: SNOG_12135, SNOG_09892, SNOG_12409.
* D-Ribose <=> D-Ribose 5-phosphate. ATP + D-Ribose <=> ADP + D-Ribose 5-phosphate (R01051, EC 2.7.1.15). Catalysed by ribokinase: SNOG_10869.
* alpha-D-Ribose 1-phosphate <=> D-Ribose 5-phosphate (R01057, EC 5.4.2.2). Catalysed by phosphoglucomutase: SNOG_08437, SNOG_03143.
* 2-Deoxy-D-ribose 5-phosphate <=> D-Glyceraldehyde 3-phosphate. 2-Deoxy-D-ribose 5-phosphate <=> D-Glyceraldehyde 3-phosphate + Acetaldehyde (R01066, EC 4.1.2.4). Catalysed by deoxyribose-phosphate aldolase: SNOG_00984.
* Deoxyribose <=> 2-Deoxy-D-ribose 5-phosphate. 2-Deoxy-D-ribose 5-phosphate + ADP <=> Deoxyribose + ATP (R02750, EC 2.7.1.15). Catalysed by ribokinase: SNOG_10869.

Name of this pathway: Pentose phosphate pathway - Parastagonospora nodorum
KEGG pathway pno00030
Class: Metabolism > Carbohydrate metabolism

Modules complete in this genome:
* Pentose phosphate pathway (Pentose phosphate cycle) (M00004)
* PRPP biosynthesis, ribose-5P => PRPP (M00005)
* Pentose phosphate pathway, oxidative phase, glucose-6P => ribulose-5P (M00006)
* Pentose phosphate pathway, non-oxidative phase, fructose-6P => ribose-5P (M00007)
